3-deoxy-D-manno-octulosonate biosynthesis in Bergeyella zoohelcum ATCC 43767

Class: Carbohydrate biosynthesis. Proteins placed by automatic annotation (unreviewed entries).

Sub-pathway: 3-deoxy-D-manno-octulosonate from D-ribulose 5-phosphate
Step 2 of 3: 3-deoxy-8-phosphooctulonate synthase (EC 2.5.1.55). Genes: HMPREF9699_00815 (K1LM13)
  D-arabinose 5-phosphate + phosphoenolpyruvate + H2O = 3-deoxy-alpha-D-manno-2-octulosonate-8-phosphate + phosphate [RHEA:14053]
